Oxidoreductases: acting on superoxide as acceptor (EC 1.15) in the metabolic network seed_Opt243277_1 of Vibrio cholerae serotype O1 (strain ATCC 39315 / El Tor Inaba N16961)

- superoxide:superoxide oxidoreductase (rxn00206): 2 superoxide + 2 H(+) => H2O2 + O2 [cytoplasm]. Genes: peg.3978 or peg.2020. EC 1.15.1.1
